Pathway: Nitrogen metabolism - Roseateles sp. DAIF2
KEGG pathway kia00910
Organism: Roseateles sp. DAIF2 (Prokaryotes > Bacteria > Betaproteobacteria > Roseateles)
Projected from a reference pathway through KEGG orthologs, so not all of it need apply to this organism.
Class: Metabolism > Energy metabolism

[Assimilatory nitrate reduction, nitrate => ammonia (module M00531, complete in this genome)]
(1) Nitrate <=> Nitrite. Nitrite + Acceptor + H2O <=> Nitrate + Reduced acceptor (R00798, EC 1.7.99.-). Catalysed by nitrate reductase / nitrite oxidoreductase, alpha subunit: G8A07_14615; nitrate reductase / nitrite oxidoreductase, beta subunit: narH (G8A07_14610); assimilatory nitrate reductase catalytic subunit: G8A07_24240; nitrate reductase gamma subunit: narI (G8A07_14600).
(2) Nitrite => Ammonia. Ammonia + 3 NAD+ + 2 H2O <=> Nitrite + 3 NADH + 3 H+ (R00787, EC 1.7.1.4). Catalysed by nitrite reductase [NAD(P)H] small subunit: nirD (G8A07_24245); nitrite reductase [NAD(P)H] large subunit: G8A07_24250. Alternatively: Ammonia + 3 NADP+ + 2 H2O <=> Nitrite + 3 NADPH + 3 H+ (R00789, EC 1.7.1.4). Catalysed by nitrite reductase [NAD(P)H] small subunit: nirD; nitrite reductase [NAD(P)H] large subunit: G8A07_24250.

[Denitrification, nitrate => nitrogen (module M00529, partly present)]
(1) Nitrate <=> Nitrite. Reaction R00798 (G8A07_14615, narH, G8A07_24240, narI), as in step 1 of module M00531.
(2) Nitrite => Nitric oxide. Reaction R00783 or R00785. No gene is listed for this step.
(3) Nitric oxide => Nitrous oxide. 2 Nitric oxide + 2 Ferrocytochrome c + 2 H+ <=> Nitrous oxide + 2 Ferricytochrome c + H2O (R00294, EC 1.7.2.5). Catalysed by nitric oxide reductase subunit B: G8A07_14520.
(4) Nitrous oxide => Nitrogen. Nitrogen + 2 Ferricytochrome c + H2O <=> Nitrous oxide + 2 Ferrocytochrome c + 2 H+ (R02804, EC 1.7.2.4). Catalysed by nitrous-oxide reductase: G8A07_14475.

[Further reactions]
- Nitrate => Nitrite. Nitrate + Hydroquinone <=> Nitrite + Quinone + H2O (R09497, EC 1.7.5.1). Catalysed by nitrate reductase / nitrite oxidoreductase, alpha subunit: G8A07_14615; nitrate reductase / nitrite oxidoreductase, beta subunit: narH; nitrate reductase gamma subunit: narI.
- Ammonia => L-Glutamine. ATP + L-Glutamate + Ammonia <=> ADP + Orthophosphate + L-Glutamine (R00253, EC 6.3.1.2). Catalysed by glutamine synthetase: G8A07_16360.
- L-Glutamate <=> Ammonia. L-Glutamate + NAD+ + H2O <=> 2-Oxoglutarate + Ammonia + NADH + H+ (R00243, EC 1.4.1.3). Catalysed by glutamate dehydrogenase (NAD(P)+): G8A07_27565.
- L-Glutamate <=> Ammonia. L-Glutamate + NADP+ + H2O <=> 2-Oxoglutarate + Ammonia + NADPH + H+ (R00248, EC 1.4.1.13, 1.4.1.3). Catalysed by glutamate dehydrogenase (NAD(P)+): G8A07_27565; glutamate synthase (NADPH) large chain: G8A07_06080; glutamate synthase (NADPH) small chain: G8A07_06085.
- L-Glutamine => L-Glutamate. 2 L-Glutamate + NADP+ <=> L-Glutamine + 2-Oxoglutarate + NADPH + H+ (R00114, EC 1.4.1.13). Catalysed by glutamate synthase (NADPH) large chain: G8A07_06080; glutamate synthase (NADPH) small chain: G8A07_06085.
- CO2 => HCO3-. HCO3- + H+ <=> CO2 + H2O (R10092, EC 4.2.1.1). Catalysed by carbonic anhydrase: can (G8A07_05365), G8A07_14590; carbonic anhydrase: G8A07_22085.
- 2-Nitropropane => Nitrite. Ethylnitronate + Oxygen + Reduced FMN <=> Acetaldehyde + Nitrite + FMN + H2O (R00025, EC 1.13.12.16). Catalysed by nitronate monooxygenase: G8A07_11660, G8A07_19745, G8A07_25345.

[Other genes on the map]
- G8A07_14620: MFS transporter [K02575]
- G8A07_14625: NarK/NasA family nitrate transporter [K02575]
- G8A07_24265: ABC transporter substrate-binding protein [K15576]
- ntrB (G8A07_24260): nitrate ABC transporter permease [K15577]
- G8A07_24255: ABC transporter ATP-binding protein [K15578; EC 7.3.2.4]

[Modules complete in this genome]
- Assimilatory nitrate reduction, nitrate => ammonia (M00531)
